Transport, Outer Membrane Porin in Brevibacillus panacihumi W25
Subsystem of EMBL GEMs Brevibacillus panacihumi W25, a genome-scale metabolic model of Brevibacillus panacihumi W25. It holds 70 reactions and 1 gene.
The model file names no subsystems; reactions are grouped by the subsystem or pathway that their identifiers have in BiGG, VMH, KEGG or MetaCyc, so a group may be only a fragment of its pathway.

1. 23cAMP transport via diffusion (extracellular to periplasm)
   2',3'-Cyclic AMP [extracellular space] ⇌ 2',3'-Cyclic AMP [periplasm]

2. 23cCMP transport via diffusion (extracellular to periplasm)
   2',3'-Cyclic CMP [extracellular space] ⇌ 2',3'-Cyclic CMP [periplasm]

3. 23cGMP transport via diffusion (extracellular to periplasm)
   2',3'-Cyclic GMP [extracellular space] ⇌ 2',3'-Cyclic GMP [periplasm]

4. 23cUMP transport via diffusion (extracellular to periplasm)
   2',3'-Cyclic UMP [extracellular space] ⇌ 2',3'-Cyclic UMP [periplasm]

5. LalaDgluMdapDala (pentapeptide) transport via diffusion (extracellular to periplasm)
   L-alanine-D-glutamate-meso-2,6-diaminoheptanedioate-D-alanine [extracellular space] ⇌ L-alanine-D-glutamate-meso-2,6-diaminoheptanedioate-D-alanine [periplasm]

6. Acetoacetate transport via diffusion (extracellular to periplasm)
   Acetoacetate [extracellular space] ⇌ Acetoacetate [periplasm]

7. Acetate transport via diffusion (extracellular to periplasm)
   Acetate [extracellular space] ⇌ Acetate [periplasm]
   Genes: WP_023555322.1

8. Alpha-ketoglutarate transport via diffusion (extracellular to periplasm)
   2-Oxoglutarate [extracellular space] ⇌ 2-Oxoglutarate [periplasm]

9. GlcNAc-anhMurNAc transport via diffusion (extracellular to periplasm)
   N-Acetyl-D-glucosamine(anhydrous)N-Acetylmuramic acid [extracellular space] ⇌ N-Acetyl-D-glucosamine(anhydrous)N-Acetylmuramic acid [periplasm]

10. L-arabinose transport via diffusion (extracellular to periplasm)
   L-Arabinose [extracellular space] ⇌ L-Arabinose [periplasm]

11. L-aspartate transport via diffusion (extracellular to periplasm)
   L-Aspartate [extracellular space] ⇌ L-Aspartate [periplasm]

12. Butyrate transport via diffusion (extracellular to periplasm)
   Butyrate (n-C4:0) [extracellular space] ⇌ Butyrate (n-C4:0) [periplasm]
   Genes: WP_023555322.1

13. Calcium (Ca+2) transport via diffusion (extracellular to periplasm), EC 3.6.3.8
   Calcium [extracellular space] ⇌ Calcium [periplasm]
   Genes: WP_023555322.1

14. Cadmium (Cd+2) transport via diffusion (extracellular to periplasm)
   Cadmium [extracellular space] ⇌ Cadmium [periplasm]
   Genes: WP_023555322.1

15. Chloride (Cl-1) transport via diffusion (extracellular to periplasm)
   Chloride [extracellular space] ⇌ Chloride [periplasm]
   Genes: WP_023555322.1

16. CO2 transport via diffusion (extracellular to periplasm)
   CO2 [extracellular space] ⇌ CO2 [periplasm]
   Genes: WP_023555322.1

17. Cobalt (Co+2) transport via diffusion (extracellular to periplasm)
   Co2+ [extracellular space] ⇌ Co2+ [periplasm]
   Genes: WP_023555322.1

18. L-carnitine transport via diffusion (extracellular to periplasm)
   L-Carnitine [extracellular space] ⇌ L-Carnitine [periplasm]

19. Cytosine transport via diffusion (extracellular to periplasm)
   Cytosine [extracellular space] ⇌ Cytosine [periplasm]

20. Copper (Cu+2) transport via diffusion (extracellular to periplasm)
   Cu2+ [extracellular space] ⇌ Cu2+ [periplasm]
   Genes: WP_023555322.1

21. Copper (Cu+1) transport via diffusion (extracellular to periplasm)
   Cu+ [extracellular space] ⇌ Cu+ [periplasm]
   Genes: WP_023555322.1

22. Cytidine transport via diffusion (extracellular to periplasm)
   Cytidine [extracellular space] ⇌ Cytidine [periplasm]

23. Decanoate transport via diffusion (extracellular to periplasm)
   Decanoate (n-C10:0) [extracellular space] ⇌ Decanoate (n-C10:0) [periplasm]

24. Ethanol transport via diffusion (extracellular to periplasm)
   Ethanol [extracellular space] ⇌ Ethanol [periplasm]
   Genes: WP_023555322.1

25. Iron (II) transport via diffusion (extracellular to periplasm)
   Fe2+ [extracellular space] ⇌ Fe2+ [periplasm]
   Genes: WP_023555322.1

26. Iron (III) transport via diffusion (extracellular to periplasm)
   Fe3+ [extracellular space] ⇌ Fe3+ [periplasm]
   Genes: WP_023555322.1

27. Formate transport via diffusion (extracellular to periplasm)
   Formate [extracellular space] ⇌ Formate [periplasm]
   Genes: WP_023555322.1

28. Fumarate transport via diffusion (extracellular to periplasm)
   Fumarate [extracellular space] ⇌ Fumarate [periplasm]

29. Glucose transport via diffusion (extracellular to periplasm)
   D-Glucose [extracellular space] ⇌ D-Glucose [periplasm]

30. D-glucuronat transport via diffusion (extracellular to periplasm)
   D-Glucuronate [extracellular space] ⇌ D-Glucuronate [periplasm]
   Genes: WP_023555322.1

31. Glycerol transport via diffusion (extracellular to periplasm)
   Glycerol [extracellular space] ⇌ Glycerol [periplasm]
   Genes: WP_023555322.1

32. H2O transport via diffusion (extracellular to periplasm)
   H2O [extracellular space] ⇌ H2O [periplasm]
   Genes: WP_023555322.1 (can also be spontaneous)

33. Hydrogen transport via diffusion (extracellular to periplasm)
   H2 [extracellular space] ⇌ H2 [periplasm]
   Genes: WP_023555322.1

34. Proton transport via diffusion (extracellular to periplasm)
   H+ [extracellular space] ⇌ H+ [periplasm]
   Genes: WP_023555322.1

35. Hypoxanthine transport via diffusion (extracellular to periplasm)
   Hypoxanthine [extracellular space] ⇌ Hypoxanthine [periplasm]
   Genes: WP_023555322.1

36. L-isoleucine transport via diffusion (extracellular to periplasm)
   L-Isoleucine [extracellular space] ⇌ L-Isoleucine [periplasm]
   Genes: WP_023555322.1

37. Potassium transport via diffusion (extracellular to periplasm)
   Potassium [extracellular space] ⇌ Potassium [periplasm]
   Genes: WP_023555322.1

38. L-leucine transport via diffusion (extracellular to periplasm)
   L-Leucine [extracellular space] ⇌ L-Leucine [periplasm]
   Genes: WP_023555322.1

39. L-lysine transport via diffusion (extracellular to periplasm)
   L-Lysine [extracellular space] ⇌ L-Lysine [periplasm]
   Genes: WP_023555322.1

40. D-Malate transport via diffusion (extracellular to periplasm)
   D-Malate [extracellular space] ⇌ D-Malate [periplasm]

41. Malate transport via diffusion (extracellular to periplasm)
   L-Malate [extracellular space] ⇌ L-Malate [periplasm]

42. Melibiose transport via diffusion (extracellular to periplasm)
   Melibiose [extracellular space] ⇌ Melibiose [periplasm]

43. Methanol transport via diffusion (extracellular to periplasm)
   Methanol [extracellular space] ⇌ Methanol [periplasm]
   Genes: WP_023555322.1

44. Magnesium (Mg+2) transport via diffusion (extracellular to periplasm)
   Magnesium [extracellular space] ⇌ Magnesium [periplasm]
   Genes: WP_023555322.1

45. Manganese (Mn+2) transport via diffusion (extracellular to periplasm)
   Mn2+ [extracellular space] ⇌ Mn2+ [periplasm]
   Genes: WP_023555322.1

46. Molybdate transport via diffusion (extracellular to periplasm)
   Molybdate [extracellular space] ⇌ Molybdate [periplasm]
   Genes: WP_023555322.1

47. Methanesulfonate transport via diffusion (extracellular to periplasm)
   Methanesulfonate [extracellular space] ⇌ Methanesulfonate [periplasm]
   Genes: WP_023555322.1

48. Sodium transport via diffusion (extracellular to periplasm)
   Sodium [extracellular space] ⇌ Sodium [periplasm]
   Genes: WP_023555322.1

49. Ammonia transport via diffusion (extracellular to periplasm)
   Ammonium [extracellular space] ⇌ Ammonium [periplasm]
   Genes: WP_023555322.1 (can also be spontaneous)

50. Nickel transport via diffusion (extracellular to periplasm)
   Nickel [extracellular space] ⇌ Nickel [periplasm]
   Genes: WP_023555322.1

51. NMN transport via diffusion (extracellular to periplasm)
   NMN [extracellular space] ⇌ NMN [periplasm]

52. Nitrite transport via diffusion (extracellular to periplasm)
   Nitrite [extracellular space] ⇌ Nitrite [periplasm]
   Genes: WP_023555322.1

53. Nitrate transport via diffusion (extracellular to periplasm)
   Nitrate [extracellular space] ⇌ Nitrate [periplasm]
   Genes: WP_023555322.1

54. Oxaloacetate transport via diffusion extracellular to periplasm, EC 5.3.2.2
   Oxaloacetate [extracellular space] ⇌ Oxaloacetate [periplasm]

55. Octanoate transport via diffusion (extracellular to periplasm)
   Octanoate (n-C8:0) [extracellular space] ⇌ Octanoate (n-C8:0) [periplasm]

56. Orotate transport via diffusion (extracellular to periplasm)
   Orotate [extracellular space] ⇌ Orotate [periplasm]

57. L-phenylalanine transport via diffusion (extracellular to periplasm)
   L-Phenylalanine [extracellular space] ⇌ L-Phenylalanine [periplasm]

58. Phosphate transport via diffusion (extracellular to periplasm)
   Phosphate [extracellular space] ⇌ Phosphate [periplasm]
   Genes: WP_023555322.1

59. Propionate transport via diffusion
   Propionate (n-C3:0) [extracellular space] ⇌ Propionate (n-C3:0) [periplasm]
   Genes: WP_023555322.1

60. L-Prolinylglycine transport via diffusion (extracellular to periplasm)
   L-Prolinylglycine [extracellular space] ⇌ L-Prolinylglycine [periplasm]

61. Putrescine transport via diffusion (extracellular to periplasm)
   Putrescine [extracellular space] ⇌ Putrescine [periplasm]

62. Pyruvate transport via diffusion (extracellular to periplasm)
   Pyruvate [extracellular space] ⇌ Pyruvate [periplasm]
   Genes: WP_023555322.1

63. Ribose transport via diffusion (extracellular to periplasm)
   D-Ribose [extracellular space] ⇌ D-Ribose [periplasm]

64. Sulfite transport via diffusion (extracellular to periplasm)
   Sulfite [extracellular space] ⇌ Sulfite [periplasm]
   Genes: WP_023555322.1

65. Sulfate transport via diffusion (extracellular to periplasm)
   Sulfate [extracellular space] ⇌ Sulfate [periplasm]
   Genes: WP_023555322.1

66. Taurine transport via diffusion (extracellular to periplasm)
   Taurine [extracellular space] ⇌ Taurine [periplasm]
   Genes: WP_023555322.1

67. L-tryptophan transport via diffusion (extracellular to periplasm)
   L-Tryptophan [extracellular space] ⇌ L-Tryptophan [periplasm]

68. Thiosulfate transport via diffusion (extracellular to periplasm)
   Thiosulfate [extracellular space] ⇌ Thiosulfate [periplasm]
   Genes: WP_023555322.1

69. L-valine transport via diffusion (extracellular to periplasm)
   L-Valine [extracellular space] ⇌ L-Valine [periplasm]
   Genes: WP_023555322.1

70. Zinc (Zn+2) transport via diffusion (extracellular to periplasm)
   Zinc [extracellular space] ⇌ Zinc [periplasm]
   Genes: WP_023555322.1